# Lysine biosynthesis - Klebsiella grimontii
KEGG pathway kgr00300
Organism: Klebsiella grimontii (Prokaryotes > Bacteria > Enterobacteria > Klebsiella)
The steps and any description are KEGG's general ones. This genome's genes are matched to them by orthology.
Class: Metabolism > Amino acid metabolism

Lysine biosynthesis, succinyl-DAP pathway, aspartate => lysine (module M00016, complete in this genome)
1) L-Aspartate => 4-Phospho-L-aspartate. ATP + L-Aspartate <=> ADP + 4-Phospho-L-aspartate (R00480, EC 2.7.2.4). Catalysed by aspartate kinase: lysC (JJJ10_26060); bifunctional aspartokinase / homoserine dehydrogenase 1: thrA (JJJ10_23835); bifunctional aspartokinase / homoserine dehydrogenase 2: JJJ10_27025.
2) 4-Phospho-L-aspartate => L-Aspartate 4-semialdehyde. L-Aspartate 4-semialdehyde + Orthophosphate + NADP+ <=> 4-Phospho-L-aspartate + NADPH + H+ (R02291, EC 1.2.1.11). Catalysed by aspartate-semialdehyde dehydrogenase: asd (JJJ10_01805).
3) L-Aspartate 4-semialdehyde => (2S,4S)-4-Hydroxy-2,3,4,5-tetrahydrodipicolinate. L-Aspartate 4-semialdehyde + Pyruvate <=> (2S,4S)-4-Hydroxy-2,3,4,5-tetrahydrodipicolinate + H2O (R10147, EC 4.3.3.7). Catalysed by 4-hydroxy-tetrahydrodipicolinate synthase: dapA (JJJ10_07440), JJJ10_10700, JJJ10_13410, JJJ10_18075, JJJ10_22415, JJJ10_27260.
4) (2S,4S)-4-Hydroxy-2,3,4,5-tetrahydrodipicolinate => 2,3,4,5-Tetrahydrodipicolinate. 2,3,4,5-Tetrahydrodipicolinate + NAD+ + H2O <=> (2S,4S)-4-Hydroxy-2,3,4,5-tetrahydrodipicolinate + NADH + H+ (R04198, EC 1.17.1.8). Catalysed by 4-hydroxy-tetrahydrodipicolinate reductase: dapB (JJJ10_23620). Alternatively: 2,3,4,5-Tetrahydrodipicolinate + NADP+ + H2O <=> (2S,4S)-4-Hydroxy-2,3,4,5-tetrahydrodipicolinate + NADPH + H+ (R04199, EC 1.17.1.8). Catalysed by 4-hydroxy-tetrahydrodipicolinate reductase: dapB.
5) 2,3,4,5-Tetrahydrodipicolinate => N-Succinyl-2-L-amino-6-oxoheptanedioate. Succinyl-CoA + 2,3,4,5-Tetrahydrodipicolinate + H2O <=> CoA + N-Succinyl-2-L-amino-6-oxoheptanedioate (R04365, EC 2.3.1.117). Catalysed by 2,3,4,5-tetrahydropyridine-2,6-dicarboxylate N-succinyltransferase: dapD (JJJ10_22895).
6) N-Succinyl-2-L-amino-6-oxoheptanedioate <=> N-Succinyl-LL-2,6-diaminoheptanedioate. N-Succinyl-LL-2,6-diaminoheptanedioate + 2-Oxoglutarate <=> N-Succinyl-2-L-amino-6-oxoheptanedioate + L-Glutamate (R04475, EC 2.6.1.17). Catalysed by acetylornithine/N-succinyldiaminopimelate aminotransferase: JJJ10_02035.
7) N-Succinyl-LL-2,6-diaminoheptanedioate => LL-2,6-Diaminoheptanedioate. N-Succinyl-LL-2,6-diaminoheptanedioate + H2O <=> Succinate + LL-2,6-Diaminoheptanedioate (R02734, EC 3.5.1.18). Catalysed by succinyl-diaminopimelate desuccinylase: dapE (JJJ10_07475), JJJ10_14050.
8) LL-2,6-Diaminoheptanedioate <=> meso-2,6-Diaminoheptanedioate (R02735, EC 5.1.1.7). Catalysed by diaminopimelate epimerase: dapF (JJJ10_26630).
9) meso-2,6-Diaminoheptanedioate => L-Lysine. meso-2,6-Diaminoheptanedioate <=> L-Lysine + CO2 (R00451, EC 4.1.1.20). Catalysed by diaminopimelate decarboxylase: lysA (JJJ10_05250).

Further reactions
* 2-Oxoadipate <=> L-2-Aminoadipate. L-2-Aminoadipate + 2-Oxoglutarate <=> 2-Oxoadipate + L-Glutamate (R01939, EC 2.6.1.39). Catalysed by 2-aminoadipate transaminase: JJJ10_03730.
* meso-2,6-Diaminoheptanedioate => UDP-N-acetylmuramoyl-L-alanyl-gamma-D-glutamyl-meso-2,6-diaminopimelate. ATP + UDP-N-acetylmuramoyl-L-alanyl-D-glutamate + meso-2,6-Diaminoheptanedioate <=> ADP + Orthophosphate + UDP-N-acetylmuramoyl-L-alanyl-gamma-D-glutamyl-meso-2,6-diaminopimelate (R02788, EC 6.3.2.13). Catalysed by UDP-N-acetylmuramoyl-L-alanyl-D-glutamate--2,6-diaminopimelate ligase: murE (JJJ10_23350).
* UDP-N-acetylmuramoyl-L-alanyl-gamma-D-glutamyl-meso-2,6-diaminopimelate => UDP-N-acetylmuramoyl-L-alanyl-D-glutamyl-6-carboxy-L-lysyl-D-alanyl-D-alanine. ATP + UDP-N-acetylmuramoyl-L-alanyl-gamma-D-glutamyl-meso-2,6-diaminopimelate + D-Alanyl-D-alanine <=> ADP + Orthophosphate + UDP-N-acetylmuramoyl-L-alanyl-D-glutamyl-6-carboxy-L-lysyl-D-alanyl-D-alanine (R04617, EC 6.3.2.10). Catalysed by UDP-N-acetylmuramoyl-tripeptide--D-alanyl-D-alanine ligase: murF (JJJ10_23345).
* L-Homoserine <=> L-Aspartate 4-semialdehyde. L-Homoserine + NAD+ <=> L-Aspartate 4-semialdehyde + NADH + H+ (R01773, EC 1.1.1.3). Catalysed by bifunctional aspartokinase / homoserine dehydrogenase 1: thrA; bifunctional aspartokinase / homoserine dehydrogenase 2: JJJ10_27025.
* L-Homoserine <=> L-Aspartate 4-semialdehyde. L-Homoserine + NADP+ <=> L-Aspartate 4-semialdehyde + NADPH + H+ (R01775, EC 1.1.1.3). Catalysed by bifunctional aspartokinase / homoserine dehydrogenase 1: thrA; bifunctional aspartokinase / homoserine dehydrogenase 2: JJJ10_27025.

Modules complete in this genome
* Lysine biosynthesis, succinyl-DAP pathway, aspartate => lysine (M00016)
